Pathway: Starch and sucrose metabolism - Corynebacterium guangdongense
KEGG pathway cgf00500
Organism: Corynebacterium guangdongense (Prokaryotes > Bacteria > Actinomycetota > Corynebacterium)
Genes are placed on KEGG's reference pathway by orthology. The organism may not use every step.
Class: Metabolism > Carbohydrate metabolism

Glycogen degradation, glycogen => glucose-6P (module M00855, complete in this genome)
Step 1: Starch => D-Glucose 1-phosphate. Starch + Orthophosphate <=> Amylose + D-Glucose 1-phosphate (R02111, EC 2.4.1.1). Catalysed by glycogen phosphorylase: malP (CGUA_08345); 4-alpha-glucanotransferase: malQ (CGUA_09930); pullulanase: amyX (CGUA_04285).
Step 2: D-Glucose 1-phosphate <=> D-Glucose 6-phosphate (R08639, EC 5.4.2.2). Catalysed by phosphoglucomutase: pgm (CGUA_11035).

Trehalose biosynthesis, D-glucose-1P => trehalose (module M00565, partly present)
Step 1: D-Glucose 1-phosphate => ADP-glucose. ATP + D-Glucose 1-phosphate <=> Diphosphate + ADP-glucose (R00948, EC 2.7.7.27). Catalysed by glucose-1-phosphate adenylyltransferase: glgC (CGUA_05110).
Step 2: ADP-glucose => Amylose. Reaction R02421. No gene is listed for this step.
Step 3: Amylose <=> Starch (R02110, EC 2.4.1.18). Catalysed by 1,4-alpha-glucan branching enzyme: glgB (CGUA_05570).
Step 4: Starch => Maltodextrin. Starch + n H2O <=> (n+1) Maltodextrin (R11261, EC 3.2.1.68). Catalysed by isoamylase: glgX (CGUA_08510).
Step 5: Maltodextrin <=> 1-alpha-D-[(1->4)-alpha-D-Glucosyl](n-1)-alpha-D-glucopyranoside (R01824, EC 5.4.99.15). Catalysed by (1->4)-alpha-D-glucan 1-alpha-D-glucosylmutase: treY (CGUA_08525).
Step 6: 1-alpha-D-[(1->4)-alpha-D-Glucosyl](n-1)-alpha-D-glucopyranoside => alpha,alpha-Trehalose. 1-alpha-D-[(1->4)-alpha-D-Glucosyl](n-1)-alpha-D-glucopyranoside + H2O <=> alpha,alpha-Trehalose + Maltodextrin (R11256, EC 3.2.1.141). Catalysed by maltooligosyltrehalose trehalohydrolase: treZ (CGUA_08565).

Further reactions
  D-Glucose 1-phosphate => UDP-glucose. UTP + D-Glucose 1-phosphate <=> Diphosphate + UDP-glucose (R00289, EC 2.7.7.9). Catalysed by UTP--glucose-1-phosphate uridylyltransferase: gtaB (CGUA_04120).
  D-Glucose => D-Glucose 6-phosphate. ATP + D-Glucose <=> ADP + D-Glucose 6-phosphate (R00299, EC 2.7.1.2). Catalysed by glucokinase: glkA (CGUA_08815).
  D-Glucose 6-phosphate <=> D-Fructose 6-phosphate (R00771, EC 5.3.1.9). Catalysed by glucose-6-phosphate isomerase: pgi (CGUA_03975).
  UDP-glucose + D-Glucose 6-phosphate => alpha,alpha'-Trehalose 6-phosphate. UDP-glucose + alpha-D-Glucose 6-phosphate <=> UDP + alpha,alpha'-Trehalose 6-phosphate (R02737, EC 2.4.1.15). Catalysed by trehalose 6-phosphate synthase: otsA (CGUA_11380).
  alpha,alpha'-Trehalose 6-phosphate => alpha,alpha-Trehalose. alpha,alpha'-Trehalose 6-phosphate + H2O <=> alpha,alpha-Trehalose + Orthophosphate (R02778, EC 3.1.3.12). Catalysed by trehalose 6-phosphate phosphatase: otsB (CGUA_11390).
  D-Glucose 1-phosphate + ADP-glucose => alpha-Maltose 1-phosphate. ADP-glucose + D-Glucose 1-phosphate <=> ADP + alpha-Maltose 1-phosphate (R11530, EC 2.4.1.342). Catalysed by alpha-maltose-1-phosphate synthase: glgA (CGUA_05105).
  alpha-Maltose 1-phosphate => Amylose. alpha-Maltose 1-phosphate + Amylose(n) <=> Orthophosphate + Amylose(n+2) (R09994, EC 2.4.99.16). Catalysed by starch synthase (maltosyl-transferring): glgE (CGUA_05575).
  Cellobiose => D-Glucose. Cellobiose + H2O <=> 2 D-Glucose (R00306, EC 3.2.1.21). Catalysed by beta-glucosidase: bglX (CGUA_01280), bglB (CGUA_09530).
  Cellodextrin => Cellobiose + D-Glucose. Cellodextrin + (n-2) H2O <=> (n-2) D-Glucose + Cellobiose (R02887, EC 3.2.1.21). Catalysed by beta-glucosidase: bglX, bglB.
  Starch <=> Dextrin + Maltose (R02112, EC 3.2.1.1). Catalysed by maltose alpha-D-glucosyltransferase / alpha-amylase: treS (CGUA_09975).
  Maltose <=> alpha,alpha-Trehalose (R01557, EC 5.4.99.16). Catalysed by maltose alpha-D-glucosyltransferase / alpha-amylase: treS.
  Maltose => D-Glucose + Amylose. Amylose + n D-Glucose <=> n Maltose (R05196, EC 2.4.1.25). Catalysed by 4-alpha-glucanotransferase: malQ.
  Maltodextrin => Maltose. Maltodextrin + H2O <=> Maltose (R11262, EC 3.2.1.1). Catalysed by maltose alpha-D-glucosyltransferase / alpha-amylase: treS.
  Sucrose => D-Glucose + D-Fructose. Sucrose + H2O <=> D-Fructose + D-Glucose (R00801, EC 3.2.1.26). Catalysed by beta-fructofuranosidase: sacC (CGUA_05100).
  Sucrose 6-phosphate => D-Fructose + D-Glucose 6-phosphate. Sucrose 6-phosphate + H2O <=> D-Fructose + D-Glucose 6-phosphate (R03921, EC 3.2.1.26). Catalysed by beta-fructofuranosidase: sacC.
  beta-D-Glucoside => D-Glucose. beta-D-Glucoside + H2O <=> D-Glucose + ROH (R03527, EC 3.2.1.21). Catalysed by beta-glucosidase: bglX, bglB.

Modules complete in this genome
  Glycogen degradation, glycogen => glucose-6P (M00855)
